One subsystem of EMBL GEMs Gemmobacter aquatilis DSM 3857, a genome-scale metabolic model of Gemmobacter aquatilis DSM 3857: 3 reactions and 4 genes.
The model file names no subsystems; reactions are grouped by the subsystem or pathway that their identifiers have in BiGG, VMH, KEGG or MetaCyc, so a group may be only a fragment of its pathway.

reaction | equation | compartment | EC | gene rule | PMID
Adenylate kinase (Inorganic triphosphate) | AMP + Inorganic triphosphate <=> ADP + Diphosphate | cytosol | 2.7.4.3 | WP_091301673.1 or WP_091302613.1 | -
CTP synthase  NH3 | ATP + Ammonium + UTP => ADP + CTP + 2 H+ + Phosphate | cytosol | 6.3.4.2 | WP_091302187.1 | -
5-Methylcytosine aminohydrolase | H+ + H2O + 5-Methylcytosine <=> Ammonium + Thymine | cytosol | 3.5.4.1 | WP_091299776.1 | -

Subsystem: Nucleotide Metabolism